MapMan bin: Lipid metabolism > glycerolipid metabolism > phosphatidate biosynthesis > mitochondrial lysophosphatidate biosynthesis
Species: Physcomitrium patens
Database: MapMan bin assignment (MapMan store resource 542)
Identifier: 5.2.1.3
Parent bin: Lipid metabolism > glycerolipid metabolism > phosphatidate biosynthesis
Child terms with annotated genes: Lipid metabolism > glycerolipid metabolism > phosphatidate biosynthesis > mitochondrial lysophosphatidate biosynthesis > glycerol-3-phosphate acyltransferase (GPAT1-3) (3)

Lipid metabolism > glycerolipid metabolism > phosphatidate biosynthesis > mitochondrial lysophosphatidate biosynthesis > glycerol-3-phosphate acyltransferase (GPAT1-3) (3):
- pp3c2_18040v3.1
- pp3c5_1510v3.1
- pp3c6_29200v3.1
